Organism: Candidatus Endolissoclinum faulkneri L2, genome GCF_000319385.1 (Alphaproteobacteria); 2 of 12 orthologous groups of one pathway present.

- RlmE, 23S rRNA U2552 (ribose-2'-O)-methylase RlmE/FtsJ (COG0293; EC 2.1.1.166): A1OE_RS03615 (WP_015089046.1, 239 aa)
- RluA, 23S rRNA- or tRNA-specific pseudouridine synthase RluA (COG0564; EC 5.4.99.28;EC 5.4.99.29): A1OE_RS00140 (WP_044283163.1, 332 aa), A1OE_RS02830 (WP_015088696.1, 334 aa)
Not found in this genome: RlmF (COG3129), RlmH (COG1576), RlmJ (COG2961), RlmK (COG1092), RlmL (COG0116), RlmM (COG2933), RlmN (COG0820), RlhA (COG0826), MrnC (COG1939), YhaM (COG3481)

Pathway or system: 23S rRNA modification.
